Organism: Cytobacillus firmus. Proteins placed by automatic annotation (unreviewed entries).

Sub-pathway: carbamoyl phosphate from L-arginine
Step 1 of 2: arginine deiminase (EC 3.5.3.6). Genes: arcA (DFO70_10134, A0A366K6L2)
  L-arginine + H2O = L-citrulline + NH4(+) [RHEA:19597]

Pathway: L-arginine degradation via ADI pathway (amino-acid degradation) in Cytobacillus firmus.
